Pathway: Folate transport and metabolism - Brevibacillus agri
KEGG pathway bagr04981
Organism: Brevibacillus agri (Prokaryotes > Bacteria > Bacilli > Brevibacillus)
Derived from the reference map by orthology, which does not show that the pathway is active here.
Only part of this genome's gene assignments is listed here.
Class: Organismal Systems > Digestive system

## Genes
  BA6348_09180: dihydrofolate reductase [K00287; EC 1.5.1.3]
  metH (BA6348_18065): methionine synthase [K00548; EC 2.1.1.13]
  BA6348_04935: glycine hydroxymethyltransferase [K00600; EC 2.1.2.1]
